XMP biosynthesis via salvage pathway in Halobacillus mangrovi

Class: Purine metabolism. Proteins placed by automatic annotation (unreviewed entries).

Sub-pathway: XMP from xanthine
Step 1 of 1: xanthine phosphoribosyltransferase (EC 2.4.2.22). Genes: xpt (HM131_13185, A0A1W5ZWU1)
  XMP + diphosphate = xanthine + 5-phospho-alpha-D-ribose 1-diphosphate [RHEA:10800]
